Phenylalanine metabolism - Achromobacter mucicolens
KEGG pathway amui00360
Organism: Achromobacter mucicolens (Prokaryotes > Bacteria > Betaproteobacteria > Achromobacter)
Derived from the reference map by orthology, which does not show that the pathway is active here.
Only part of this genome's gene assignments is listed here.
Class: Metabolism > Amino acid metabolism

## Reactions
* trans-Cinnamate => cis-3-(3-Carboxyethenyl)-3,5-cyclohexadiene-1,2-diol. trans-Cinnamate + Oxygen + NADH + H+ <=> cis-3-(3-Carboxyethenyl)-3,5-cyclohexadiene-1,2-diol + NAD+ (R06783, EC 1.14.12.19). Catalysed by 3-phenylpropionate/trans-cinnamate dioxygenase ferredoxin reductase component: PE062_20975.
* Phenylacetic acid => Phenylacetyl-CoA. ATP + Phenylacetic acid + CoA <=> AMP + Diphosphate + Phenylacetyl-CoA (R02539, EC 6.2.1.30). Catalysed by phenylacetate-CoA ligase: paaF (PE062_03995).
* Phenylacetyl-CoA => 2-(1,2-Epoxy-1,2-dihydrophenyl)acetyl-CoA. Phenylacetyl-CoA + Oxygen + NADPH + H+ <=> 2-(1,2-Epoxy-1,2-dihydrophenyl)acetyl-CoA + H2O + NADP+ (R09838, EC 1.14.13.149). Catalysed by ring-1,2-phenylacetyl-CoA epoxidase subunit PaaA: paaA (PE062_03955); ring-1,2-phenylacetyl-CoA epoxidase subunit PaaB: paaB (PE062_03960); ring-1,2-phenylacetyl-CoA epoxidase subunit PaaC: paaC (PE062_03965); ring-1,2-phenylacetyl-CoA epoxidase subunit PaaD: paaJ (PE062_03970); ring-1,2-phenylacetyl-CoA epoxidase subunit PaaE: paaK (PE062_03975).
* (3S)-3-Hydroxyadipyl-CoA => 3-Oxoadipyl-CoA. (3S)-3-Hydroxyadipyl-CoA + NAD+ <=> 3-Oxoadipyl-CoA + NADH + H+ (R06941, EC 1.1.1.157). Catalysed by 3-hydroxybutyryl-CoA dehydrogenase: PE062_06600, PE062_21415, PE062_25980.
* Phenylpropanoate => cis-3-(Carboxy-ethyl)-3,5-cyclo-hexadiene-1,2-diol. Phenylpropanoate + Oxygen + NADH + H+ <=> cis-3-(Carboxy-ethyl)-3,5-cyclo-hexadiene-1,2-diol + NAD+ (R06782, EC 1.14.12.19). Catalysed by 3-phenylpropionate/trans-cinnamate dioxygenase ferredoxin reductase component: PE062_20975.
* Phenylacetyl-CoA => Phenylacetic acid. Phenylacetyl-CoA + H2O <=> Phenylacetic acid + CoA (R09840, EC 3.1.2.-). Catalysed by acyl-CoA thioesterase: paaI (PE062_03990).
* Phenylpyruvate <=> L-Phenylalanine. L-Phenylalanine + 2-Oxoglutarate <=> Phenylpyruvate + L-Glutamate (R00694, EC 2.6.1.1, 2.6.1.9). Catalysed by aspartate aminotransferase: PE062_08495, PE062_10420, PE062_19310, PE062_20890; histidinol-phosphate aminotransferase: hisC (PE062_03770), hisC (PE062_05510), hisC (PE062_24745).
* D-Phenylalanine => Phenylpyruvate. D-Phenylalanine + H2O + Quinone <=> Phenylpyruvate + Ammonia + Hydroquinone (R01374, EC 1.4.5.1). Catalysed by D-amino-acid dehydrogenase: PE062_05360, PE062_06265, PE062_08805.
* Phenylpyruvate => 2-Hydroxyphenylacetate. Phenylpyruvate + Oxygen <=> 2-Hydroxyphenylacetate + CO2 (R01372, EC 1.13.11.27). Catalysed by 4-hydroxyphenylpyruvate dioxygenase: hppD (PE062_27350).
* D-Phenylalanine <=> Phenylpyruvate. D-Phenylalanine + 2-Oxoglutarate <=> Phenylpyruvate + D-Glutamate (R01582, EC 2.6.1.21). Catalysed by D-alanine transaminase: PE062_22850.
* 2-Phenylacetamide => Phenylacetic acid. 2-Phenylacetamide + H2O <=> Phenylacetic acid + Ammonia (R02540, EC 3.5.1.4). Catalysed by amidase: PE062_11565.
